Polypeptide chain elongation in Faecalibacterium langellae

Class: Protein biosynthesis. Proteins placed by automatic annotation (unreviewed entries).

Other members. Genes: efp (CGS46_02000, A0A2A6ZEI0)
